A KEGG organism pathway
Organism: Elizabethkingia ursingii (Prokaryotes > Bacteria > Bacteroidota > Elizabethkingia)
Derived from the reference map by orthology, which does not show that the pathway is active here.

[Reaction sequence 1 (genes listed for only part of it)]
1) Acetyl-CoA => Pyruvate. Reaction R01196 or R10866. No gene is listed for this step.
2) Pyruvate => Phosphoenolpyruvate. Reaction R00199 or R00206. No gene is listed for this step.
3) Phosphoenolpyruvate => Oxaloacetate. Orthophosphate + Oxaloacetate <=> H2O + Phosphoenolpyruvate + CO2 (R00345, EC 4.1.1.31). Catalysed by phosphoenolpyruvate carboxylase: BBD34_18215.
4) Oxaloacetate => (S)-Malate. (S)-Malate + NAD+ <=> Oxaloacetate + NADH + H+ (R00342, EC 1.1.1.37). Catalysed by malate dehydrogenase: BBD34_12810.
5) (S)-Malate <=> Fumarate. (S)-Malate <=> Fumarate + H2O (R01082, EC 4.2.1.2). Catalysed by fumarate hydratase, class I: BBD34_08605; fumarate hydratase, class II: BBD34_08610.
6) Fumarate <=> Succinate. Quinone + Succinate <=> Hydroquinone + Fumarate (R02164, EC 1.3.5.1). Catalysed by succinate dehydrogenase flavoprotein subunit: sdhA (BBD34_10945), sdhA (BBD34_13370); succinate dehydrogenase iron-sulfur subunit: BBD34_10950, BBD34_13375; succinate dehydrogenase cytochrome b subunit: BBD34_10940, BBD34_13365.
7) Succinate => Succinyl-CoA. ATP + Succinate + CoA <=> ADP + Orthophosphate + Succinyl-CoA (R00405, EC 6.2.1.5). Catalysed by succinyl-CoA synthetase alpha subunit: BBD34_03485; succinyl-CoA synthetase beta subunit: BBD34_12310.
8) Succinyl-CoA => 2-Oxoglutarate. Reaction R01197. No gene is listed for this step.
9) 2-Oxoglutarate => Isocitrate. Isocitrate + NADP+ <=> 2-Oxoglutarate + CO2 + NADPH + H+ (R00267, EC 1.1.1.42). Catalysed by isocitrate dehydrogenase: BBD34_02425.
10) Isocitrate => cis-Aconitate. Isocitrate <=> cis-Aconitate + H2O (R01900, EC 4.2.1.3). Catalysed by aconitate hydratase A / 2-methylisocitrate dehydratase: BBD34_08290, BBD34_17460.
11) cis-Aconitate => Citrate. Citrate <=> cis-Aconitate + H2O (R01325, EC 4.2.1.3). Catalysed by aconitate hydratase A / 2-methylisocitrate dehydratase: BBD34_08290, BBD34_17460.
12) Citrate => (3S)-Citryl-CoA. Reaction R01322. No gene is listed for this step.
13) (3S)-Citryl-CoA => Oxaloacetate + Acetyl-CoA. Reaction R00354. No gene is listed for this step.

[Further reactions]
Acetyl-CoA => Malonyl-CoA. ATP + Acetyl-CoA + HCO3- <=> ADP + Orthophosphate + Malonyl-CoA (R00742, EC 6.4.1.2). Catalysed by acetyl-CoA carboxylase, biotin carboxylase subunit: BBD34_10695; acetyl-CoA carboxylase carboxyl transferase subunit alpha: BBD34_10645; acetyl-CoA carboxylase carboxyl transferase subunit beta: BBD34_08860; acetyl-CoA carboxylase biotin carboxyl carrier protein: BBD34_10700.
(S)-Methylmalonyl-CoA => (R)-Methylmalonyl-CoA. (R)-Methylmalonyl-CoA <=> (S)-Methylmalonyl-CoA (R02765, EC 5.1.99.1). Catalysed by methylmalonyl-CoA/ethylmalonyl-CoA epimerase: BBD34_04545.
(R)-Methylmalonyl-CoA <=> Succinyl-CoA (R00833, EC 5.4.99.2). Catalysed by methylmalonyl-CoA mutase: BBD34_00320, BBD34_08590.
Acetoacetyl-CoA => Acetyl-CoA. 2 Acetyl-CoA <=> CoA + Acetoacetyl-CoA (R00238, EC 2.3.1.9). Catalysed by acetyl-CoA C-acetyltransferase: BBD34_00385.
10-Formyltetrahydrofolate => 5,10-Methenyltetrahydrofolate. 5,10-Methenyltetrahydrofolate + H2O <=> 10-Formyltetrahydrofolate + H+ (R01655, EC 3.5.4.9). Catalysed by methylenetetrahydrofolate dehydrogenase (NADP+) / methenyltetrahydrofolate cyclohydrolase: BBD34_08505.
5,10-Methenyltetrahydrofolate => 5,10-Methylenetetrahydrofolate. 5,10-Methylenetetrahydrofolate + NADP+ <=> 5,10-Methenyltetrahydrofolate + NADPH (R01220, EC 1.5.1.5). Catalysed by methylenetetrahydrofolate dehydrogenase (NADP+) / methenyltetrahydrofolate cyclohydrolase: BBD34_08505.
5,10-Methylenetetrahydrofolate => 5-Methyltetrahydrofolate. 5-Methyltetrahydrofolate + NAD+ <=> 5,10-Methylenetetrahydrofolate + NADH + H+ (R07168, EC 1.5.1.54). Catalysed by methylenetetrahydrofolate reductase (NADH): BBD34_07340.
Acetate => Acetyl-CoA. ATP + Acetate + CoA <=> AMP + Diphosphate + Acetyl-CoA (R00235, EC 6.2.1.1). Catalysed by acetyl-CoA synthetase: BBD34_18590.

Name of this pathway: Carbon fixation pathways in prokaryotes - Elizabethkingia ursingii
KEGG pathway ego00720
Class: Metabolism > Energy metabolism
